Gluconeogenesis in Epilithonimonas lactis

Class: Carbohydrate biosynthesis. Proteins placed by automatic annotation (unreviewed entries).

Member: pyruvate, water dikinase (EC 2.7.9.2). Genes: IO89_18460 (A0A085B6M0)
  pyruvate + ATP + H2O = phosphoenolpyruvate + AMP + phosphate + 2 H(+) [RHEA:11364]
Member: glucose-6-phosphate isomerase (EC 5.3.1.9). Genes: pgi (IO89_03420, A0A085BME8)
  alpha-D-glucose 6-phosphate = beta-D-fructose 6-phosphate [RHEA:11816]
Member: triose-phosphate isomerase (EC 5.3.1.1). Genes: tpiA (IO89_07065, A0A085BK09)
  D-glyceraldehyde 3-phosphate = dihydroxyacetone phosphate [RHEA:18585]
Member: phosphoenolpyruvate carboxykinase (ATP) (EC 4.1.1.49). Genes: pckA (IO89_02685, A0A085BM13)
  oxaloacetate + ATP = phosphoenolpyruvate + ADP + CO2 [RHEA:18617]
